Gibberellin biosynthesis II (early C-3 hydroxylation)

Organism: Vicia faba var. faba
Source: Plant Reactome R-VFA-1119377; GO: gibberellin biosynthetic process (GO:0009686)

Inferred computationally, by protein orthology, from the curated rice pathway; names of forms and residue numbers follow that pathway's proteins.

Part of: Hormone signaling, transport, and metabolism

Steps in order:

1. GA14+O2+alpha-ketoglutarate->GA37+CO2+succinate
Reaction: GA14 + O2 + 2OG → GA37 + CO2 + SUCCA
Compartment: cytosol
Where:
  GA14 = gibberellin A14
  2OG = 2-oxoglutarate(2-)
  GA37 = gibberellin A37
  SUCCA = succinate(2-)
Next: step 2

2. GA37+alpha-ketoglutarate+O2->GA36+succinate+CO2+H2O
Reaction: GA37 + 2OG + O2 → GA36 + SUCCA + CO2 + H2O
Compartment: cytosol
Where:
  GA36 = gibberellin A36
Next: step 3

3. GA36+O2+alpha-ketoglutarate->GA4+succinate+CO2
Reaction: GA36 + O2 + 2OG → GA4 + SUCCA + CO2
Compartment: cytosol
Where:
  GA4 = gibberellin A4